Organism: Fusarium anthophilum. Proteins placed by automatic annotation (unreviewed entries).

Sub-pathway: AMP from IMP
Step 1 of 2: adenylosuccinate synthase (EC 6.3.4.4). Genes: FANTH_12106 (A0A8H4YUG5), FANTH_11913 (A0A8H4YVC1)
  IMP + L-aspartate + GTP = N(6)-(1,2-dicarboxyethyl)-AMP + GDP + phosphate + 2 H(+) [RHEA:15753]
Step 2 of 2: adenylosuccinate lyase (EC 4.3.2.2). Genes: FANTH_4470 (A0A8H5E7W0)
  N(6)-(1,2-dicarboxyethyl)-AMP = fumarate + AMP [RHEA:16853]
  (2S)-2-[5-amino-1-(5-phospho-beta-D-ribosyl)imidazole-4-carboxamido]succinate = 5-amino-1-(5-phospho-beta-D-ribosyl)imidazole-4-carboxamide + fumarate [RHEA:23920]

Pathway: AMP biosynthesis via de novo pathway (purine metabolism) in Fusarium anthophilum.
